# Tyrosine metabolism - Rugositalea oryzae
KEGG pathway rhz00350
Organism: Rugositalea oryzae (Prokaryotes > Bacteria > Alphaproteobacteria > Rugositalea)
Derived from the reference map by orthology, which does not show that the pathway is active here.
Class: Metabolism > Amino acid metabolism

## Reactions
* L-Tyrosine <=> 3-(4-Hydroxyphenyl)pyruvate. L-Tyrosine + 2-Oxoglutarate <=> 3-(4-Hydroxyphenyl)pyruvate + L-Glutamate (R00734, EC 2.6.1.1, 2.6.1.9). Catalysed by aspartate aminotransferase: RHPLAN_16950; histidinol-phosphate aminotransferase: RHPLAN_12190.
* Homogentisate => 4-Maleylacetoacetate. Homogentisate + Oxygen <=> 4-Maleylacetoacetate (R02519, EC 1.13.11.5). Catalysed by homogentisate 1,2-dioxygenase: RHPLAN_31780.
* 4-Fumarylacetoacetate => Acetoacetate + Fumarate. Acetoacetate + Fumarate <=> 4-Fumarylacetoacetate + H2O (R01364, EC 3.7.1.2). Catalysed by fumarylacetoacetase: RHPLAN_08250; fumarylacetoacetate (FAA) hydrolase: RHPLAN_31790.
* 2-Hydroxy-5-carboxymethylmuconate semialdehyde <=> 5-Carboxymethyl-2-hydroxymuconate. 2-Hydroxy-5-carboxymethylmuconate semialdehyde + NAD+ + H2O <=> 5-Carboxymethyl-2-hydroxymuconate + NADH + H+ (R04418, EC 1.1.1.312). Catalysed by 2-hydroxy-4-carboxymuconate semialdehyde hemiacetal dehydrogenase: RHPLAN_69850.
* 3,4-Dihydroxy-L-phenylalanine => Dopamine. 3,4-Dihydroxy-L-phenylalanine <=> Dopamine + CO2 (R02080, EC 4.1.1.28). Catalysed by aromatic-L-amino-acid/L-tryptophan decarboxylase: RHPLAN_66990.
* L-Tyrosine => Tyramine. L-Tyrosine <=> Tyramine + CO2 (R00736, EC 4.1.1.28). Catalysed by aromatic-L-amino-acid/L-tryptophan decarboxylase: RHPLAN_66990.
* Tyramine => 4-Hydroxyphenylacetaldehyde. Tyramine + H2O + Oxygen <=> 4-Hydroxyphenylacetaldehyde + Ammonia + Hydrogen peroxide (R02382, EC 1.4.3.4). Catalysed by monoamine oxidase: RHPLAN_33670, RHPLAN_51090.
* 2,5-Dihydroxybenzoate => Maleylpyruvate. 2,5-Dihydroxybenzoate + Oxygen <=> Maleylpyruvate (R02656, EC 1.13.11.4). Catalysed by gentisate 1,2-dioxygenase: RHPLAN_00140, RHPLAN_02730, RHPLAN_03810, RHPLAN_24420, RHPLAN_42050, RHPLAN_61430, RHPLAN_69060.
* 3-Fumarylpyruvate => Pyruvate + Fumarate. 3-Fumarylpyruvate + H2O <=> Fumarate + Pyruvate (R01085, EC 3.7.1.20). Catalysed by fumarylpyruvate hydrolase: RHPLAN_50730.
* 4-Hydroxyphenylacetate => 3,4-Dihydroxyphenylacetate. 4-Hydroxyphenylacetate + Oxygen + NADH + H+ <=> 3,4-Dihydroxyphenylacetate + NAD+ + H2O (R02698, EC 1.14.14.9). Catalysed by 4-hydroxyphenylacetate 3-monooxygenase: RHPLAN_16150, RHPLAN_17100, RHPLAN_22700, RHPLAN_32460, RHPLAN_51690, RHPLAN_54270, RHPLAN_62260.
* 4-Hydroxyphenylacetaldehyde => 4-Hydroxyphenylethanol. 4-Hydroxyphenylethanol + NAD+ <=> 4-Hydroxyphenylacetaldehyde + NADH + H+ (R04304, EC 1.1.1.90). Catalysed by aryl-alcohol dehydrogenase: RHPLAN_58050.
* 2-Hydroxy-5-carboxymethylmuconate semialdehyde <=> 5-Carboxymethyl-2-hydroxymuconate. 2-Hydroxy-5-carboxymethylmuconate semialdehyde + NADP+ + H2O <=> 5-Carboxymethyl-2-hydroxymuconate + NADPH + H+ (R04419, EC 1.1.1.312). Catalysed by 2-hydroxy-4-carboxymuconate semialdehyde hemiacetal dehydrogenase: RHPLAN_69850.
* 2-Hydroxyhepta-2,4-dienedioate => 2,4-Dihydroxyhept-2-enedioate. 2-Hydroxyhepta-2,4-dienedioate + H2O <=> 2,4-Dihydroxyhept-2-enedioate (R06897, EC 4.2.1.-). Catalysed by 2-oxo-hept-3-ene-1,7-dioate hydratase: RHPLAN_28490.
* 2,4-Dihydroxyhept-2-enedioate => Succinate semialdehyde. Succinate semialdehyde + Pyruvate <=> 2,4-Dihydroxyhept-2-enedioate (R01647, EC 4.1.2.52). Catalysed by 4-hydroxy-2-oxoheptanedioate aldolase: RHPLAN_28500, RHPLAN_47990.
* Succinate semialdehyde => Succinate. Succinate semialdehyde + NAD+ + H2O <=> Succinate + NADH + H+ (R00713, EC 1.2.1.16). Catalysed by succinate-semialdehyde dehydrogenase / glutarate-semialdehyde dehydrogenase: RHPLAN_11100, RHPLAN_60640.
* Succinate semialdehyde => Succinate. Succinate semialdehyde + NADP+ + H2O <=> Succinate + NADPH + H+ (R00714, EC 1.2.1.16, 1.2.1.79). Catalysed by succinate-semialdehyde dehydrogenase / glutarate-semialdehyde dehydrogenase: RHPLAN_11100, RHPLAN_60640.
* 2-Oxohept-3-enedioate => 2,4-Dihydroxyhept-2-enedioate. 2-Oxohept-3-enedioate + H2O <=> 2,4-Dihydroxyhept-2-enedioate (R04132, EC 4.2.1.-). Catalysed by 2-oxo-hept-3-ene-1,7-dioate hydratase: RHPLAN_28490.
* Dopamine => 3,4-Dihydroxyphenylacetaldehyde. Dopamine + H2O + Oxygen <=> 3,4-Dihydroxyphenylacetaldehyde + Ammonia + Hydrogen peroxide (R04300, EC 1.4.3.4). Catalysed by monoamine oxidase: RHPLAN_33670, RHPLAN_51090.
* 3-Methoxytyramine => 3-Methoxy-4-hydroxyphenylacetaldehyde. 3-Methoxytyramine + H2O + Oxygen <=> 3-Methoxy-4-hydroxyphenylacetaldehyde + Hydrogen peroxide + Ammonia (R04890, EC 1.4.3.4). Catalysed by monoamine oxidase: RHPLAN_33670, RHPLAN_51090.
* L-Noradrenaline => 3,4-Dihydroxymandelaldehyde. L-Noradrenaline + H2O + Oxygen <=> 3,4-Dihydroxymandelaldehyde + Ammonia + Hydrogen peroxide (R02532, EC 1.4.3.4). Catalysed by monoamine oxidase: RHPLAN_33670, RHPLAN_51090.
* L-Normetanephrine => 3-Methoxy-4-hydroxyphenylglycolaldehyde. L-Normetanephrine + H2O + Oxygen <=> 3-Methoxy-4-hydroxyphenylglycolaldehyde + Ammonia + Hydrogen peroxide (R04893, EC 1.4.3.4). Catalysed by monoamine oxidase: RHPLAN_33670, RHPLAN_51090.
* L-Adrenaline => 3,4-Dihydroxymandelaldehyde. L-Adrenaline + H2O + Oxygen <=> 3,4-Dihydroxymandelaldehyde + Methylamine + Hydrogen peroxide (R02919, EC 1.4.3.4). Catalysed by monoamine oxidase: RHPLAN_33670, RHPLAN_51090.
* L-Metanephrine => 3-Methoxy-4-hydroxyphenylglycolaldehyde. L-Metanephrine + H2O + Oxygen <=> 3-Methoxy-4-hydroxyphenylglycolaldehyde + Hydrogen peroxide + Methylamine (R04894, EC 1.4.3.4). Catalysed by monoamine oxidase: RHPLAN_33670, RHPLAN_51090.
* 3-Hydroxyphenylacetate => 3,4-Dihydroxyphenylacetate. 3-Hydroxyphenylacetate + Oxygen + NADH + H+ <=> 3,4-Dihydroxyphenylacetate + NAD+ + H2O (R03299, EC 1.14.14.9). Catalysed by 4-hydroxyphenylacetate 3-monooxygenase: RHPLAN_16150, RHPLAN_17100, RHPLAN_22700, RHPLAN_32460, RHPLAN_51690, RHPLAN_54270, RHPLAN_62260.
* 3,4-Dihydroxyphenylethyleneglycol <=> 3,4-Dihydroxymandelaldehyde. 3,4-Dihydroxyphenylethyleneglycol + NAD+ <=> 3,4-Dihydroxymandelaldehyde + NADH + H+ (R04880, EC 1.1.1.1). Catalysed by S-(hydroxymethyl)glutathione dehydrogenase / alcohol dehydrogenase: RHPLAN_27630, RHPLAN_41100; alcohol dehydrogenase, propanol-preferring: RHPLAN_00540, RHPLAN_08290, RHPLAN_70140.
